L-homocysteine biosynthesis in Mycobacterium rhizamassiliense

Class: Amino-acid biosynthesis. Proteins placed by automatic annotation (unreviewed entries).

Sub-pathway: L-homocysteine from S-adenosyl-L-homocysteine
Step 1 of 1: adenosylhomocysteinase (EC 3.13.2.1). Genes: ahcY (MRAB57_358, A0A2U3NLZ6)
  S-adenosyl-L-homocysteine + H2O = L-homocysteine + adenosine [RHEA:21708]
